1,6-anhydro-N-acetylmuramate degradation in Spelaeicoccus albus

Class: Amino-sugar metabolism. Proteins placed by automatic annotation (unreviewed entries).

Member: anhydro-N-acetylmuramic acid kinase (EC 2.7.1.170). Genes: anmK (BJY26_003252, A0A7Z0IJ11)
  1,6-anhydro-N-acetyl-beta-muramate + ATP + H2O = N-acetyl-D-muramate 6-phosphate + ADP + H(+) [RHEA:24952]
